Clusters of the STRING functional association network
Organism: Felis catus

Mixed, incl. Yip1 domain, and Yif1 family: HDHD2, YIPF2, TVP23B, YIPF1, YIPF4, CDRT4, IER3IP1, YIPF5, YIF1B, CD300H
Yip1 domain, and Yif1 family: YIPF2, YIPF1, YIPF4, YIPF5, YIF1B
Basal transcription factors: TAF3, GTF2F2, TAF5, ERCC2, TAF6, GTF2H3, CDK7, GTF2B, TBP, GTF2H1, TAF4B, GTF2F1, SPAG16, TAF10, GTF2H4, TAF12, TAF11, TAF7L, GTF2E1, GTF2A1L, GTF2E2, TAF9B, LOC101092829, GTF2H5, TAF13, TBPL1, GTF2A1, ENSFCAP00000039174, TAF7, TAF1, TAF8, GTF2A2, MNAT1, TAF2, PRR30, FBXW12, TAF4, ENSFCAP00000056923, CCNH, ERCC3, STON1, LOC101094730
Mixed, incl. Tumour protein D52, and Yif1 family: YIF1A, TPD52, TPD52L2, SH3YL1, A2ML1, MAL2
Mixed, incl. CECR6/TMEM121 family, and CTF/NF-I family transcription modulation region: IKZF4, NFIA, LHFPL4, TBX18, TMEM121B
Mostly uncharacterized, incl. Single-stranded DNA binding protein, SSDP, and PACS-1 cytosolic sorting protein: GHDC, RUNDC3A, SIGIRR, PUSL1, SCAMP1, LRRC25, SSBP4, TENT2, PACS2, LURAP1L, GAL3ST4, RUNDC3B, KCTD20, FARP1, SLC4A3, PACS1, PGPEP1, SSBP3, ERICH5, LMO4, NPTXR, SSBP2, GATD3A, WDR37, C16orf96, PHACTR1, LOC109494881, THAP2
Mixed, incl. PACS-1 cytosolic sorting protein, and RUN domain-containing protein 3A/B: RUNDC3A, PUSL1, PACS2, LURAP1L, RUNDC3B, KCTD20, FARP1, SLC4A3, PACS1, ERICH5, NPTXR, GATD3A, WDR37, C16orf96, PHACTR1, THAP2
Mixed, incl. RUN domain-containing protein 3A/B, and Protein of unknown function DUF4795: RUNDC3A, PUSL1, GATD3A, C16orf96, THAP2
Basal transcription factors: TAF3, GTF2F2, TAF5, ERCC2, TAF6, GTF2H3, CDK7, GTF2B, TBP, GTF2H1, TAF4B, GTF2F1, TAF10, GTF2H4, TAF12, TAF11, TAF7L, GTF2E1, GTF2A1L, GTF2E2, TAF9B, LOC101092829, GTF2H5, TAF13, TBPL1, GTF2A1, ENSFCAP00000039174, TAF7, TAF1, TAF8, GTF2A2, MNAT1, TAF2, TAF4, CCNH, ERCC3, LOC101094730
Mixed, incl. PACS-1 cytosolic sorting protein, and Leucine rich adaptor protein: PACS2, LURAP1L, SLC4A3, PACS1, ERICH5, WDR37, PHACTR1
Mixed, incl. Single-stranded DNA binding protein, SSDP, and Pyroglutamyl peptidase: GHDC, SIGIRR, SCAMP1, LRRC25, SSBP4, TENT2, GAL3ST4, PGPEP1, SSBP3, LMO4, SSBP2, LOC109494881
Transcription factor TFIIH holo complex, and Transcription factor TFIIA complex: ERCC2, GTF2H3, CDK7, GTF2B, TBP, GTF2H1, GTF2F1, GTF2H4, GTF2E1, GTF2A1L, GTF2E2, GTF2H5, TBPL1, GTF2A1, ENSFCAP00000039174, GTF2A2, MNAT1, CCNH, ERCC3, LOC101094730
Mixed, incl. Single-stranded DNA binding protein, SSDP, and TIR domain: SIGIRR, SCAMP1, SSBP4, TENT2, SSBP3, LMO4, SSBP2
Transcription factor TFIIH holo complex: ERCC2, GTF2H3, CDK7, GTF2H1, GTF2H4, GTF2E1, GTF2E2, GTF2H5, MNAT1, CCNH, ERCC3, LOC101094730
Mostly uncharacterized, incl. Rabphilin/Doc2/Noc2, and CCDC85 family: TDRD5, LOC101099972, NLRC5, AFAP1L1, PCYOX1L, PDE4A, ANXA10, RASD1, CLIP2, SPAG9, RPH3AL, SERPINB10, OGFOD1, ZBTB11, SPOCK1, MIA, LOC101082437, CABCOCO1, MATN1, DOC2B, LOC101083916, MYO18A, TM9SF2, R3HDM1, SYT10, CCDC83, PTP4A3, CCDC85A, GOLM1, ENSFCAP00000038864, CNTN6, ARHGAP21, SYPL2, IFI27L2, CCDC85C, CCDC88A, FAM234B, ENSFCAP00000056440, C1QTNF5, LOC111559554, RCAN1, GLG1
Mostly uncharacterized, incl. CCDC85 family, and Nonaspanin (TM9SF): NLRC5, PDE4A, RASD1, CLIP2, SERPINB10, OGFOD1, ZBTB11, SPOCK1, CABCOCO1, LOC101083916, MYO18A, TM9SF2, R3HDM1, PTP4A3, CCDC85A, GOLM1, ENSFCAP00000038864, ARHGAP21, SYPL2, IFI27L2, CCDC85C, CCDC88A, FAM234B, ENSFCAP00000056440, C1QTNF5, RCAN1, GLG1
Mostly uncharacterized, incl. CCDC85 family, and GOLM1/CASC4 family: NLRC5, PDE4A, RASD1, CLIP2, SERPINB10, OGFOD1, PTP4A3, CCDC85A, GOLM1, ARHGAP21, SYPL2, IFI27L2, CCDC85C, CCDC88A, C1QTNF5, RCAN1, GLG1
Mostly uncharacterized, incl. Interferon-induced 6-16 family , and Calcipressin: NLRC5, PDE4A, RASD1, CLIP2, SERPINB10, OGFOD1, PTP4A3, SYPL2, IFI27L2, C1QTNF5, RCAN1
Mixed, incl. Calcipressin, and Peptidyl-proline 3-dioxygenase activity: NLRC5, PDE4A, RASD1, OGFOD1, PTP4A3, RCAN1
Mixed, incl. Interferon-induced 6-16 family , and Synaptophysin/synaptoporin: CLIP2, SERPINB10, SYPL2, IFI27L2, C1QTNF5
Transcription factor TFIIH holo complex: ERCC2, GTF2H3, GTF2H1, GTF2H4, GTF2H5, ERCC3, LOC101094730
Mixed, incl. CCDC85 family, and GOLM1/CASC4 family: CCDC85A, GOLM1, ARHGAP21, CCDC85C, CCDC88A, GLG1
Mixed, incl. Nonaspanin (TM9SF), and Protein FAM234: CABCOCO1, LOC101083916, MYO18A, TM9SF2, ENSFCAP00000038864, FAM234B
Mixed, incl. Rabphilin/Doc2/Noc2, and LOTUS-like domain: TDRD5, AFAP1L1, PCYOX1L, ANXA10, SPAG9, RPH3AL, MIA, MATN1, DOC2B, SYT10, CCDC83, CNTN6
Mixed, incl. LOTUS-like domain, and Prenylcysteine lyase: TDRD5, AFAP1L1, PCYOX1L, SYT10, CNTN6
Mostly uncharacterized, incl. LRRFIP family, and Cellularization cleavage furrow: CFAP61, LRRFIP2, SLC17A4, CCDC18, THEGL, PAWR, ZNF821, PRADC1, RAB42, FLII, SASH1, TMEM71, CXXC4, KLHDC8A, TMOD2, GLIS3, LRRFIP1, RIN2, SFXN4, UACA, RALGAPA2, LOC109496337
Mixed, incl. LRRFIP family, and Cellularization cleavage furrow: LRRFIP2, SLC17A4, CCDC18, PAWR, PRADC1, RAB42, FLII, SASH1, TMEM71, KLHDC8A, GLIS3, LRRFIP1, SFXN4, UACA
Mixed, incl. LRRFIP family, and Positive regulation of hydrogen peroxide-mediated programmed cell death: LRRFIP2, SLC17A4, PAWR, FLII, SASH1, GLIS3, LRRFIP1, UACA
Mixed, incl. Cellularization cleavage furrow, and Muscle cell fate determination: CCDC18, PRADC1, RAB42, TMEM71, KLHDC8A, SFXN4
Mixed, incl. Testicular haploid expressed repeat, and Tuberin/Ral GTPase-activating protein subunit alpha: CFAP61, THEGL, TMOD2, RALGAPA2, LOC109496337
Mixed, incl. Protein kinase, and Protein deglycosylation: ZNF70, ZNF32, SPEG, ENGASE, FRA10AC1
Mixed, incl. Sperm flagellum, and Acrosome assembly: CIB4, TMEM202, HIPK4, ODF3, CST11, ROPN1, TSSK4, CCDC62, DHRS11, C6orf58, TEKT5, AGFG1, SPATA16, OAZ3, SPATA19, TSSK6, SPACA1, DKKL1, DPY19L2, CCDC7, PDCD2L, AKAP4, AKAP3, SSMEM1, ATP6V1FNB, PROCA1, ACRV1, LOC109491868, ZPBP, PLEKHA7, SPA17, GGNBP2, ODF4, ENSFCAP00000044973, CABYR, CDPF1, LOC109491868-2, ACTR6, FAM205A, ENSFCAP00000051187, FAM71B, DNAH17, GGN, DNAH8, ENSFCAP00000055743, CCDC136, ENSFCAP00000058067, FSIP2, PKDREJ, CRISP3
Mixed, incl. Sperm principal piece, and Acrosome assembly: CIB4, TMEM202, HIPK4, ODF3, CST11, ROPN1, TSSK4, CCDC62, C6orf58, TEKT5, AGFG1, SPATA16, OAZ3, SPATA19, TSSK6, SPACA1, DKKL1, DPY19L2, CCDC7, AKAP4, AKAP3, SSMEM1, ATP6V1FNB, PROCA1, ZPBP, SPA17, ODF4, CABYR, CDPF1, ACTR6, FAM205A, FAM71B, DNAH17, DNAH8, ENSFCAP00000055743, CCDC136, ENSFCAP00000058067, FSIP2, PKDREJ
Mixed, incl. Sperm principal piece, and Acrosome assembly: CIB4, HIPK4, ODF3, CST11, ROPN1, TSSK4, CCDC62, C6orf58, TEKT5, AGFG1, SPATA16, OAZ3, SPATA19, TSSK6, SPACA1, DKKL1, DPY19L2, AKAP4, AKAP3, SSMEM1, ATP6V1FNB, ZPBP, SPA17, ODF4, CABYR, CDPF1, ACTR6, DNAH17, DNAH8, ENSFCAP00000055743, FSIP2, PKDREJ
Mixed, incl. Sperm fibrous sheath, and Dynein heavy chain AAA lid domain: ODF3, CST11, ROPN1, C6orf58, TEKT5, SPATA16, OAZ3, SPATA19, TSSK6, DKKL1, AKAP4, AKAP3, ATP6V1FNB, ZPBP, SPA17, ODF4, CABYR, CDPF1, DNAH17, DNAH8, ENSFCAP00000055743, FSIP2, PKDREJ
Mixed, incl. Sperm fibrous sheath, and Leg1: CST11, ROPN1, C6orf58, TEKT5, AKAP4, AKAP3, ATP6V1FNB, ZPBP, SPA17, CABYR, DNAH8, FSIP2
Mixed, incl. Leg1, and RII binding domain: CST11, C6orf58, AKAP4, ATP6V1FNB, FSIP2
CABYR/SP17, dimerization domain, and RII binding domain: ROPN1, AKAP3, ZPBP, SPA17, CABYR
Mostly uncharacterized, incl. Ornithine decarboxylase antizyme, and Sperm mitochondrion organization: ODF3, SPATA16, OAZ3, SPATA19, TSSK6, DKKL1, ODF4, CDPF1, DNAH17, ENSFCAP00000055743, PKDREJ
Mixed, incl. Ornithine decarboxylase antizyme, and Sperm mitochondrion organization: OAZ3, SPATA19, TSSK6, DKKL1, ENSFCAP00000055743
